A KEGG organism pathway
Organism: Streptococcus ruminantium (Prokaryotes > Bacteria > Bacilli > Streptococcus)
Projected from a reference pathway through KEGG orthologs, so not all of it need apply to this organism.

Reaction sequence 1
Step 1: Pyruvate => (S)-2-Acetolactate. (S)-2-Acetolactate + CO2 <=> 2 Pyruvate (R00226, EC 2.2.1.6). Catalysed by acetolactate synthase I/II/III large subunit: SR187_8585; acetolactate synthase I/III small subunit: SR187_8580.
Step 2: (S)-2-Acetolactate <=> 3-Hydroxy-3-methyl-2-oxobutanoic acid (R05071, EC 1.1.1.86). Catalysed by ketol-acid reductoisomerase: SR187_8570.
Step 3: 3-Hydroxy-3-methyl-2-oxobutanoic acid <=> (R)-2,3-Dihydroxy-3-methylbutanoate. (R)-2,3-Dihydroxy-3-methylbutanoate + NADP+ <=> 3-Hydroxy-3-methyl-2-oxobutanoic acid + NADPH + H+ (R04440, EC 1.1.1.86). Catalysed by ketol-acid reductoisomerase: SR187_8570.
  Alternative to steps 2-3: (S)-2-Acetolactate => (R)-2,3-Dihydroxy-3-methylbutanoate. (R)-2,3-Dihydroxy-3-methylbutanoate + NADP+ <=> (S)-2-Acetolactate + NADPH + H+ (R04439, EC 1.1.1.86). Catalysed by ketol-acid reductoisomerase: SR187_8570.
Step 4: (R)-2,3-Dihydroxy-3-methylbutanoate => 3-Methyl-2-oxobutanoic acid. (R)-2,3-Dihydroxy-3-methylbutanoate <=> 3-Methyl-2-oxobutanoic acid + H2O (R04441, EC 4.2.1.9). Catalysed by dihydroxy-acid dehydratase: SR187_8590.
Step 5: 3-Methyl-2-oxobutanoic acid => L-Valine. L-Valine + 2-Oxoglutarate <=> 3-Methyl-2-oxobutanoic acid + L-Glutamate (R01214, EC 2.6.1.42). Catalysed by branched-chain amino acid aminotransferase: SR187_5495.
Step 6: New starting compound: 2-Oxobutanoate => (S)-2-Aceto-2-hydroxybutanoate. Pyruvate + 2-Oxobutanoate <=> (S)-2-Aceto-2-hydroxybutanoate + CO2 (R08648, EC 2.2.1.6). Catalysed by acetolactate synthase I/II/III large subunit: SR187_8585; acetolactate synthase I/III small subunit: SR187_8580.
Step 7: (S)-2-Aceto-2-hydroxybutanoate <=> (R)-3-Hydroxy-3-methyl-2-oxopentanoate (R05069, EC 1.1.1.86). Catalysed by ketol-acid reductoisomerase: SR187_8570.
Step 8: (R)-3-Hydroxy-3-methyl-2-oxopentanoate <=> (R)-2,3-Dihydroxy-3-methylpentanoate. (R)-2,3-Dihydroxy-3-methylpentanoate + NADP+ <=> (R)-3-Hydroxy-3-methyl-2-oxopentanoate + NADPH + H+ (R05068, EC 1.1.1.86). Catalysed by ketol-acid reductoisomerase: SR187_8570.
Step 9: (R)-2,3-Dihydroxy-3-methylpentanoate => (S)-3-Methyl-2-oxopentanoic acid. (R)-2,3-Dihydroxy-3-methylpentanoate <=> (S)-3-Methyl-2-oxopentanoic acid + H2O (R05070, EC 4.2.1.9). Catalysed by dihydroxy-acid dehydratase: SR187_8590.
Step 10: (S)-3-Methyl-2-oxopentanoic acid => L-Isoleucine. L-Isoleucine + 2-Oxoglutarate <=> (S)-3-Methyl-2-oxopentanoic acid + L-Glutamate (R02199, EC 2.6.1.42). Catalysed by branched-chain amino acid aminotransferase: SR187_5495.

Further reactions
  L-Threonine => 2-Oxobutanoate. L-Threonine <=> 2-Oxobutanoate + Ammonia (R00996, EC 4.3.1.19). Catalysed by threonine dehydratase: SR187_8565.
  3-Methyl-2-oxobutanoic acid <=> L-Valine. L-Valine + Pyruvate <=> 3-Methyl-2-oxobutanoic acid + L-Alanine (R01215, EC 2.6.1.66). Catalysed by alanine-synthesizing transaminase: SR187_1760.
  L-Leucine <=> 4-Methyl-2-oxopentanoate. L-Leucine + 2-Oxoglutarate <=> 4-Methyl-2-oxopentanoate + L-Glutamate (R01090, EC 2.6.1.42). Catalysed by branched-chain amino acid aminotransferase: SR187_5495.

The pathway described above: Valine, leucine and isoleucine biosynthesis - Streptococcus ruminantium
KEGG pathway srq00290
Class: Metabolism > Amino acid metabolism

Modules complete in this genome
  Valine/isoleucine biosynthesis, pyruvate => valine / 2-oxobutanoate => isoleucine (M00019)
  Isoleucine biosynthesis, threonine => 2-oxobutanoate => isoleucine (M00570)
